# Methane metabolism - Xenorhabdus hominickii
KEGG pathway xho00680
Organism: Xenorhabdus hominickii (Prokaryotes > Bacteria > Enterobacteria > Xenorhabdus)
Projected from a reference pathway through KEGG orthologs, so not all of it need apply to this organism.
Class: Metabolism > Energy metabolism

Methane is metabolized principally by methanotrophs and methanogens in the global carbon cycle. Methanotrophs consume methane as the only source of carbon, while methanogens produce methane as a metabolic byproduct. Methylotrophs, which are microorganisms that can obtain energy for growth by oxidizing one-carbon compounds, such as methanol and methane, are situated between methanotrophs and methanogens. Methanogens can obtain energy for growth by converting a limited number of substrates to methane under anaerobic conditions. Three types of methanogenic pathways are known: CO2 to methane, methanol to methane, and acetate to methane. Methanogens use 2-mercaptoethanesulfonate (CoM; coenzyme M) as the terminal methyl carrier in methanogenesis and have four enzymes for CoM biosynthesis. Coenzyme B-Coenzyme M heterodisulfide reductase (Hdr), requiring for the final reaction steps of methanogenic pathway, is divided into two types: cytoplasmic HdrABC in most methanogens and membrane-bound HdrED in Methanosarcina species. In methanotrophs and methyltrophs methane is oxidized to form formaldehyde, which is at the diverging point for further oxidation to CO2 for energy source and assimilation for biosynthesis. There are three pathways that convert formaldehyde to C2 or C3 compounds: serine pathway, ribulose monophosphate pathway, and xylulose monophosphate pathway. The first two pathways are found in prokaryotes and the third is found in yeast. As a special case of methylotrophs, various amines can be used as carbon sources in trimethylamine metabolism.

Serine biosynthesis, glycerate-3P => serine (module M00020, complete in this genome):
1. 3-Phospho-D-glycerate => 3-Phosphonooxypyruvate. 3-Phospho-D-glycerate + NAD+ <=> 3-Phosphonooxypyruvate + NADH + H+ (R01513, EC 1.1.1.95). Catalysed by D-3-phosphoglycerate dehydrogenase / 2-oxoglutarate reductase: A9255_10995, A9255_17200.
2. 3-Phosphonooxypyruvate => O-Phospho-L-serine. O-Phospho-L-serine + 2-Oxoglutarate <=> 3-Phosphonooxypyruvate + L-Glutamate (R04173, EC 2.6.1.52). Catalysed by phosphoserine aminotransferase: A9255_08840.
3. O-Phospho-L-serine => L-Serine. O-Phospho-L-serine + H2O <=> L-Serine + Orthophosphate (R00582, EC 3.1.3.3). Catalysed by phosphoserine phosphatase: A9255_11845.

Formaldehyde assimilation, xylulose monophosphate pathway (module M00344, partly present):
1. Formaldehyde => Glycerone. Reaction R01440. No gene is listed for this step.
2. Glycerone => Glycerone phosphate. Reaction R01011. No gene is listed for this step.
3. Glycerone phosphate <=> D-Fructose 1,6-bisphosphate. D-Fructose 1,6-bisphosphate <=> Glycerone phosphate + D-Glyceraldehyde 3-phosphate (R01068, EC 4.1.2.13). Catalysed by fructose-bisphosphate aldolase, class II: A9255_20550; fructose-bisphosphate aldolase, class I: A9255_02820.
4. D-Fructose 1,6-bisphosphate => D-Fructose 6-phosphate. D-Fructose 1,6-bisphosphate + H2O <=> D-Fructose 6-phosphate + Orthophosphate (R00762, EC 3.1.3.11). Catalysed by fructose-1,6-bisphosphatase I: A9255_13760.

Further reactions:
* Glycine => L-Serine. 5,10-Methylenetetrahydrofolate + Glycine + H2O <=> Tetrahydrofolate + L-Serine (R00945, EC 2.1.2.1). Catalysed by glycine hydroxymethyltransferase: A9255_00875.
* 2-Phospho-D-glycerate <=> Phosphoenolpyruvate. 2-Phospho-D-glycerate <=> Phosphoenolpyruvate + H2O (R00658, EC 4.2.1.11). Catalysed by enolase 1/2/3: A9255_19600.
* Phosphoenolpyruvate => Oxaloacetate. Orthophosphate + Oxaloacetate <=> H2O + Phosphoenolpyruvate + CO2 (R00345, EC 4.1.1.31). Catalysed by phosphoenolpyruvate carboxylase: A9255_14715.
* Oxaloacetate => (S)-Malate. (S)-Malate + NAD+ <=> Oxaloacetate + NADH + H+ (R00342, EC 1.1.1.37). Catalysed by malate dehydrogenase: A9255_13745.
* Acetate <=> Acetyl phosphate. ATP + Acetate <=> ADP + Acetyl phosphate (R00315, EC 2.7.2.1). Catalysed by acetate kinase: A9255_01725.
* Acetyl phosphate <=> Acetyl-CoA. Acetyl-CoA + Orthophosphate <=> CoA + Acetyl phosphate (R00230, EC 2.3.1.8). Catalysed by phosphate acetyltransferase: A9255_01720.
* Acetate <=> Acetyl-CoA. ATP + Acetate + CoA <=> AMP + Diphosphate + Acetyl-CoA (R00235, EC 6.2.1.1). Catalysed by acetyl-CoA synthetase: A9255_15465.
* (2R)-3-Sulfolactate => 3-Sulfopyruvate. (2R)-3-Sulfolactate + NAD+ <=> 3-Sulfopyruvate + NADH + H+ (R07136, EC 1.1.1.37). Catalysed by malate dehydrogenase: A9255_13745.
* D-Fructose 6-phosphate => D-Fructose 1,6-bisphosphate. ATP + D-Fructose 6-phosphate <=> ADP + D-Fructose 1,6-bisphosphate (R00756, EC 2.7.1.11). Catalysed by 6-phosphofructokinase 1: A9255_14820.
* L-Serine => 5,10-Methylenetetrahydromethanopterin. L-Serine + 5,6,7,8-Tetrahydromethanopterin <=> 5,10-Methylenetetrahydromethanopterin + Glycine + H2O (R09099, EC 2.1.2.1). Catalysed by glycine hydroxymethyltransferase: A9255_00875.
* 2-Phospho-D-glycerate <=> 3-Phospho-D-glycerate (R01518, EC 5.4.2.11). Catalysed by 2,3-bisphosphoglycerate-dependent phosphoglycerate mutase: gpmA (A9255_09475); 2,3-bisphosphoglycerate-dependent phosphoglycerate mutase: A9255_11885.
* Pyruvate => Phosphoenolpyruvate. ATP + Pyruvate + H2O <=> AMP + Phosphoenolpyruvate + Orthophosphate (R00199, EC 2.7.9.2). Catalysed by pyruvate, water dikinase: A9255_06800.
* S-(Hydroxymethyl)glutathione => S-Formylglutathione. S-(Hydroxymethyl)glutathione + NAD+ <=> S-Formylglutathione + NADH + H+ (R06983, EC 1.1.1.284). Catalysed by S-(hydroxymethyl)glutathione dehydrogenase / alcohol dehydrogenase: A9255_02620.
* S-Formylglutathione => Formate. S-Formylglutathione + H2O <=> Formate + Glutathione (R00527, EC 3.1.2.12). Catalysed by S-formylglutathione hydrolase: A9255_02625.

Compounds on the reference map, across all species:
CO2; Pyruvate; Acetyl-CoA; Acetate; Oxaloacetate; Glycine; Glyoxylate; Formate; L-Serine; Formaldehyde; Phosphoenolpyruvate; L-Tyrosine; D-Fructose 6-phosphate; Tetrahydrofolate; Glycerone phosphate; D-Glyceraldehyde 3-phosphate; Methanol; 5,10-Methylenetetrahydrofolate; (S)-Malate; Hydroxypyruvate; Glycerone; 3-Phospho-D-glycerate; D-Ribulose 5-phosphate; Methylamine; Acetyl phosphate; D-Xylulose 5-phosphate; CO; D-Glycerate; 2-Oxoadipate; D-Fructose 1,6-bisphosphate; Tyramine; Dimethylamine; Trimethylamine; Sulfoacetaldehyde; 2-Phospho-D-glycerate; Methanofuran; Coenzyme F420; Formylmethanofuran; O-Phospho-L-serine; S-Formylglutathione; N-Methyl-L-glutamate; Reduced coenzyme F420; Trimethylamine N-oxide; 5,6,7,8-Tetrahydromethanopterin; 5-Formyl-5,6,7,8-tetrahydromethanopterin; Methane; 3-Phosphonooxypyruvate; Coenzyme M; 2-(Methylthio)ethanesulfonate; 5,10-Methenyltetrahydromethanopterin; L-Malyl-CoA; 5,10-Methylenetetrahydromethanopterin; 5-Methyl-5,6,7,8-tetrahydromethanopterin; Coenzyme B; 5-Amino-6-(1-D-ribitylamino)uracil; Coenzyme M 7-mercaptoheptanoylthreonine-phosphate heterodisulfide; 3-Sulfopyruvate; D-arabino-Hex-3-ulose 6-phosphate; (2R)-O-Phospho-3-sulfolactate; (2R)-3-Sulfolactate; S-(Hydroxymethyl)glutathione; (R)-(Homo)2-citrate; 2-Oxopimelate; 2-Oxosuberate; 7-Oxoheptanoic acid; 7-Mercaptoheptanoic acid; 7-Mercaptoheptanoylthreonine; (-)-threo-Iso(homo)2-citrate; (R)-(Homo)3-citrate; (-)-threo-Iso(homo)3-citrate; 5-Methyl-H4SPT; Tetrahydrosarcinapterin; Coenzyme F420-3; Coenzyme F420-1; Coenzyme F420-0; 7,8-Didemethyl-8-hydroxy-5-deazariboflavin; (2S)-Lactyl-2-diphospho-5'-guanosine; (2S)-2-Phospholactate; cis-(Homo)2-aconitate; cis-(Homo)3-aconitate; gamma-Glutamyltyramine; (5-Formylfuran-3-yl)methyl phosphate; [5-(Aminomethyl)furan-3-yl]methyl phosphate; [5-(Aminomethyl)furan-3-yl]methyl diphosphate; (4-{4-[2-(gamma-L-Glutamylamino)ethyl]phenoxymethyl}furan-2-yl)methanamine; 5-Amino-5-(4-hydroxybenzyl)-6-(D-ribitylimino)-5,6-dihydrouracil; Dehydro coenzyme F420-0; Enolpyruvoyl-2-diphospho-5'-guanosine

Modules complete in this genome:
* Serine biosynthesis, glycerate-3P => serine (M00020)

Related pathways:
* Glycolysis / Gluconeogenesis; Pentose phosphate pathway; Glycine, serine and threonine metabolism; Lysine biosynthesis; Glyoxylate and dicarboxylate metabolism; Other carbon fixation pathways; Riboflavin metabolism; Folate biosynthesis; Nitrogen metabolism; Sulfur metabolism
